Organism: Selaginella moellendorffii
Source: MapMan bin assignment (PLAZA 5.0)

Subgroup 1 (1):
SMO147G0276

Subgroup 2 (2):
SMO356G0242, SMO140G0037

Subgroup 3 (1):
SMO269G0021

Subgroup 4 (1):
SMO298G0028

Subgroup 5 (1):
SMO367G1196

MapMan bin: Vesicle trafficking > post-Golgi trafficking > vesicle tethering > Golgin-mediated tethering
Identifier: 22.3.4.10
Parent bin: Vesicle trafficking > post-Golgi trafficking > vesicle tethering
Child terms with annotated genes: Vesicle trafficking > post-Golgi trafficking > vesicle tethering > Golgin-mediated tethering > golgin (CASP) (1); Vesicle trafficking > post-Golgi trafficking > vesicle tethering > Golgin-mediated tethering > golgin (GC1) (2); Vesicle trafficking > post-Golgi trafficking > vesicle tethering > Golgin-mediated tethering > golgin (GC2) (1); Vesicle trafficking > post-Golgi trafficking > vesicle tethering > Golgin-mediated tethering > golgin (GC5/TMF) (1); Vesicle trafficking > post-Golgi trafficking > vesicle tethering > Golgin-mediated tethering > golgin (GC6) (1)
